Organism: Zea mays
Source: MapMan bin assignment (MapMan store resource 537)

Genes assigned to this bin (4):
- LOC103638133 (alpha/beta-Hydrolases superfamily protein)
- LOC103629429 (alpha/beta-Hydrolases superfamily protein)
- LOC103637402 (alpha/beta-Hydrolases superfamily protein)
- LOC103633579 (probable lysophospholipase BODYGUARD 4)

MapMan bin: Cell wall organisation > cutin and suberin > cutin polyester biosynthesis > lysophospholipase (BDG)
Identifier: 21.9.5.1
Parent bin: Cell wall organisation > cutin and suberin > cutin polyester biosynthesis
